Organism: Glycine max
Source: MapMan bin assignment (PLAZA 5.0)

Genes assigned to this bin (2):
- LOC100527037 (uncharacterized LOC100527037)
- LOC100793002 (PRA1 family protein A1)

MapMan bin: Vesicle trafficking > post-Golgi trafficking > vesicle tethering > RAB-GTPase membrane association > RAB-GDI displacement factor (GDF) activities > A-class Rab-GDF protein
Identifier: 22.3.4.4.3.1
Parent bin: Vesicle trafficking > post-Golgi trafficking > vesicle tethering > RAB-GTPase membrane association > RAB-GDI displacement factor (GDF) activities
